Organism: Paenibacillus durus. Proteins placed by automatic annotation (unreviewed entries).

Sub-pathway: IMP from hypoxanthine
Step 1 of 1: hypoxanthine phosphoribosyltransferase (EC 2.4.2.8). Genes: PDUR_00290 (A0A089HHQ9)
  GMP + diphosphate = guanine + 5-phospho-alpha-D-ribose 1-diphosphate [RHEA:25424]
  IMP + diphosphate = hypoxanthine + 5-phospho-alpha-D-ribose 1-diphosphate [RHEA:17973]

Pathway: IMP biosynthesis via salvage pathway (purine metabolism) in Paenibacillus durus.
